Xylan Metabolism in Paenibacillus yonginensis DCY84
Subsystem of EMBL GEMs Paenibacillus yonginensis DCY84, a genome-scale metabolic model of Paenibacillus yonginensis DCY84. It holds 6 reactions and 4 genes.
The model file names no subsystems; reactions are grouped by the subsystem or pathway that their identifiers have in BiGG, VMH, KEGG or MetaCyc, so a group may be only a fragment of its pathway.

1. Alpha-glucuronidase, de-branching xylan
   H2O + Xylan (4 backbone units, 1 glcur side chain) <-> D-Glucuronate + Xylotetraose  (cytosol)
   Genes: WP_068695567.1

2. Exo-xylosidase
   3 H2O + Xylotetraose <-> 4 D-Xylose  (cytosol)
   Genes: WP_068698680.1 or WP_068699648.1

3. Exo-xylosidase
   2 H2O + Xylotriose <-> 3 D-Xylose  (cytosol)
   Genes: WP_068698680.1 or WP_068699648.1

4. Exo-xylosidase
   H2O + Xylobiose <-> 2 D-Xylose  (cytosol)
   Genes: WP_068698680.1 or WP_068699648.1

5. Xylanase (endo-acting) (extracellular)
   H2O + Xylan (12 backbone units, 3 glcur side chain) -> Xylan (4 backbone units, 1 glcur side chain) + Xylan (8 backbone units, 2 glcur side chain)  (extracellular space)
   Genes: WP_068696738.1

6. Xylanase (endo-acting) (extracellular)
   H2O + Xylan (8 backbone units, 2 glcur side chain) -> 2 Xylan (4 backbone units, 1 glcur side chain)  (extracellular space)
   Genes: WP_068696738.1